Organism: Gossypium hirsutum
Source: MapMan bin assignment (PLAZA 5.0)

Genes assigned to this bin (22):
Gohir.A03G047300, Gohir.A05G320501, Gohir.A06G083400, Gohir.A06G113000, Gohir.A06G119302, Gohir.A08G054500, Gohir.A08G112100, Gohir.A12G147900, Gohir.D02G136950, Gohir.D03G119900, Gohir.D04G005500, Gohir.D04G155200, Gohir.D05G283601, Gohir.D05G283900, Gohir.D05G317100, Gohir.D07G180600, Gohir.D07G180800, Gohir.D07G184100, Gohir.D08G064200, Gohir.D09G041300, Gohir.D09G041350, Gohir.D11G224100

MapMan bin: RNA biosynthesis > DNA-dependent RNA polymerase (Pol) complexes > Pol I-V shared regulatory components > subunit 11
Identifier: 15.1.6.9
Parent bin: RNA biosynthesis > DNA-dependent RNA polymerase (Pol) complexes > Pol I-V shared regulatory components
